Vegetative structure development

Organism: Nelumbo nucifera
Source: Plant Reactome R-NNU-9031670; GO: developmental vegetative growth (GO:0080186)

Inferred computationally, by protein orthology, from the curated rice pathway; names of forms and residue numbers follow that pathway's proteins.

Parent pathway: Growth and developmental processes
Sub-pathways:
- Regulation of leaf development
- Root structure development

Participating genes (sub-pathways included) (41): NNU_00048-RA, NNU_01291-RA, NNU_01815-RA, NNU_02583-RA, NNU_03787-RA, NNU_04590-RA, NNU_04600-RA, NNU_05002-RA, NNU_05449-RA, NNU_05695-RA, NNU_06904-RA, NNU_07336-RA, NNU_09354-RA, NNU_09963-RA, NNU_10059-RA, NNU_10263-RA, NNU_11228-RA, NNU_11894-RA, NNU_12411-RA, NNU_12448-RA, NNU_13302-RA, NNU_14081-RA, NNU_14284-RA, NNU_14801-RA, NNU_15762-RA, NNU_16883-RA, NNU_17698-RA, NNU_18188-RA, NNU_18563-RA, NNU_19008-RA, NNU_19334-RA, NNU_19335-RA, NNU_19930-RA, NNU_20751-RA, NNU_22261-RA, NNU_22637-RA, NNU_22879-RA, NNU_23130-RA, NNU_24244-RA, NNU_24584-RA, NNU_26041-RA